Pathway: Pyrimidine metabolism - Thermogutta terrifontis
KEGG pathway ttf00240
Organism: Thermogutta terrifontis (Prokaryotes > Bacteria > Planctomycetota > Thermogutta)
Genes are placed on KEGG's reference pathway by orthology. The organism may not use every step.
Class: Metabolism > Nucleotide metabolism

Pyrimidine ribonucleotide biosynthesis, UMP => UDP/UTP,CDP/CTP (module M00052, complete in this genome)
Step 1: UMP <=> UDP. ATP + UMP <=> ADP + UDP (R00158, EC 2.7.4.22). Catalysed by uridylate kinase: THTE_0129.
Step 2: UDP <=> UTP. ATP + UDP <=> ADP + UTP (R00156, EC 2.7.4.6). Catalysed by nucleoside-diphosphate kinase: THTE_0664.
Step 3: UTP => CTP. ATP + UTP + Ammonia <=> ADP + Orthophosphate + CTP (R00571, EC 6.3.4.2). Catalysed by CTP synthase: THTE_3050. Alternatively: ATP + UTP + L-Glutamine + H2O <=> ADP + Orthophosphate + CTP + L-Glutamate (R00573, EC 6.3.4.2). Catalysed by CTP synthase: THTE_3050.
Step 4: CTP <=> CDP. ATP + CDP <=> ADP + CTP (R00570, EC 2.7.4.6). Catalysed by nucleoside-diphosphate kinase: THTE_0664.

De novo pyrimidine biosynthesis, glutamine (+ PRPP) => UMP (module M00051, partly present)
Step 1: L-Glutamine => Carbamoyl phosphate. 2 ATP + L-Glutamine + HCO3- + H2O <=> 2 ADP + Orthophosphate + L-Glutamate + Carbamoyl phosphate (R00575, EC 6.3.5.5). Catalysed by carbamoyl-phosphate synthase large subunit: THTE_0836, THTE_1296; carbamoyl-phosphate synthase small subunit: THTE_4194.
Step 2: Carbamoyl phosphate => N-Carbamoyl-L-aspartate. Carbamoyl phosphate + L-Aspartate <=> Orthophosphate + N-Carbamoyl-L-aspartate (R01397, EC 2.1.3.2). Catalysed by aspartate carbamoyltransferase catalytic subunit: THTE_1156.
Step 3: N-Carbamoyl-L-aspartate <=> (S)-Dihydroorotate. (S)-Dihydroorotate + H2O <=> N-Carbamoyl-L-aspartate (R01993, EC 3.5.2.3). Catalysed by dihydroorotase: THTE_1157.
Step 4: (S)-Dihydroorotate <=> Orotate. (S)-Dihydroorotate + Fumarate <=> Orotate + Succinate (R01867, EC 1.3.98.1). Catalysed by dihydroorotate dehydrogenase (fumarate): THTE_4057. Alternatively: (S)-Dihydroorotate + NAD+ <=> Orotate + H+ + NADH (R01869, EC 1.3.1.14). Catalysed by dihydroorotate dehydrogenase electron transfer subunit: THTE_2667; dihydroorotate dehydrogenase (NAD+) catalytic subunit: THTE_2024.
Step 5: Orotate + 5-Phospho-alpha-D-ribose 1-diphosphate <=> Orotidine 5'-phosphate. Orotidine 5'-phosphate + Diphosphate <=> Orotate + 5-Phospho-alpha-D-ribose 1-diphosphate (R01870, EC 2.4.2.10). Catalysed by orotate phosphoribosyltransferase: THTE_1578.
Step 6: Orotidine 5'-phosphate => UMP. Orotidine 5'-phosphate <=> UMP + CO2 (R00965, EC 4.1.1.23). Catalysed by orotidine-5'-phosphate decarboxylase: THTE_0928.

Pyrimidine deoxyribonucleotide biosynthesis, UDP => dTTP (module M00938, partly present)
Step 1: UDP => dUDP. dUDP + Thioredoxin disulfide + H2O <=> Thioredoxin + UDP (R02018, EC 1.17.4.1). Catalysed by ribonucleoside-diphosphate reductase alpha chain: THTE_1795.
Step 2: dUDP <=> dUTP. ATP + dUDP <=> ADP + dUTP (R02331, EC 2.7.4.6). Catalysed by nucleoside-diphosphate kinase: THTE_0664.
Step 3: dUTP => dUMP. Reaction R02100. No gene is listed for this step.
Step 4: dUMP => dTMP. 5,10-Methylenetetrahydrofolate + dUMP + NADPH + H+ <=> Tetrahydrofolate + dTMP + NADP+ (R06613, EC 2.1.1.148). Catalysed by thymidylate synthase (FAD): THTE_3498.
Step 5: dTMP => dTDP. ATP + dTMP <=> ADP + dTDP (R02094, EC 2.7.4.9). Catalysed by dTMP kinase: THTE_3926.
Step 6: dTDP <=> dTTP. ATP + dTDP <=> ADP + dTTP (R02093, EC 2.7.4.6). Catalysed by nucleoside-diphosphate kinase: THTE_0664.

Deoxyribonucleotide biosynthesis, ADP/GDP/CDP/UDP => dATP/dGTP/dCTP/dUTP (module M00053, partly present)
Step 1: ADP => dADP. dADP + Thioredoxin disulfide + H2O <=> Thioredoxin + ADP (R02017, EC 1.17.4.1). Catalysed by ribonucleoside-diphosphate reductase alpha chain: THTE_1795.
Step 2: dADP => dATP. ATP + dADP <=> ADP + dATP (R01137, EC 2.7.4.6). Catalysed by nucleoside-diphosphate kinase: THTE_0664.
Step 3: New starting compound: GDP => dGDP. dGDP + Thioredoxin disulfide + H2O <=> GDP + Thioredoxin (R02019, EC 1.17.4.1). Catalysed by ribonucleoside-diphosphate reductase alpha chain: THTE_1795.
Step 4: dGDP => dGTP. ATP + dGDP <=> ADP + dGTP (R01857, EC 2.7.4.6). Catalysed by nucleoside-diphosphate kinase: THTE_0664.
Step 5: New starting compound: CDP => dCDP. dCDP + Thioredoxin disulfide + H2O <=> Thioredoxin + CDP (R02024, EC 1.17.4.1). Catalysed by ribonucleoside-diphosphate reductase alpha chain: THTE_1795.
Step 6: dCDP <=> dCTP. ATP + dCDP <=> ADP + dCTP (R02326, EC 2.7.4.6). Catalysed by nucleoside-diphosphate kinase: THTE_0664.
Step 7: New starting compound: UDP => dUDP. Reaction R02018 (THTE_1795), as in step 1 of module M00938.
Step 8: dUDP <=> dUTP. Reaction R02331 (THTE_0664), as in step 2 of module M00938.

Further reactions
  UMP => Uridine. UMP + H2O <=> Uridine + Orthophosphate (R00963, EC 3.1.3.5). Catalysed by 5'/3'-nucleotidase: THTE_2537.
  dUMP => dUDP. ATP + dUMP <=> ADP + dUDP (R02098, EC 2.7.4.9). Catalysed by dTMP kinase: THTE_3926.
  dUMP => Deoxyuridine. dUMP + H2O <=> Deoxyuridine + Orthophosphate (R02102, EC 3.1.3.5). Catalysed by 5'/3'-nucleotidase: THTE_2537.
  dTMP => Thymidine. dTMP + H2O <=> Thymidine + Orthophosphate (R01569, EC 3.1.3.5). Catalysed by 5'/3'-nucleotidase: THTE_2537.
  dTTP => dTMP. dTTP + H2O <=> dTMP + Diphosphate (R11323, EC 3.6.1.-). Catalysed by nucleoside triphosphate pyrophosphatase: THTE_2579.
  UTP => UMP. UTP + H2O <=> UMP + Diphosphate (R00662, EC 3.6.1.-). Catalysed by nucleoside triphosphate pyrophosphatase: THTE_2579.
  CTP => CMP. CTP + H2O <=> CMP + Diphosphate (R00515, EC 3.6.1.-). Catalysed by nucleoside triphosphate pyrophosphatase: THTE_2579.
  CMP => Cytidine. CMP + H2O <=> Cytidine + Orthophosphate (R00511, EC 3.1.3.5). Catalysed by 5'/3'-nucleotidase: THTE_2537.
  CMP <=> CDP. ATP + CMP <=> ADP + CDP (R00512, EC 2.7.4.25). Catalysed by CMP/dCMP kinase: THTE_3519.
  dCMP => Deoxycytidine. dCMP + H2O <=> Deoxycytidine + Orthophosphate (R01664, EC 3.1.3.5). Catalysed by 5'/3'-nucleotidase: THTE_2537.
  dCMP <=> dCDP. ATP + dCMP <=> ADP + dCDP (R01665, EC 2.7.4.25). Catalysed by CMP/dCMP kinase: THTE_3519.
  2'-Deoxy-5-hydroxymethylcytidine-5'-diphosphate => 2'-Deoxy-5-hydroxymethylcytidine-5'-triphosphate. 2'-Deoxy-5-hydroxymethylcytidine-5'-diphosphate + ATP <=> 2'-Deoxy-5-hydroxymethylcytidine-5'-triphosphate + ADP (R00139, EC 2.7.4.6). Catalysed by nucleoside-diphosphate kinase: THTE_0664.
  dCTP => dUTP. dCTP + H2O <=> dUTP + Ammonia (R02325, EC 3.5.4.13). Catalysed by dCTP deaminase: THTE_3626.
  2',3'-Cyclic UMP => 3'-UMP. 2',3'-Cyclic UMP + H2O <=> 3'-UMP (R03538, EC 3.1.4.16). Catalysed by 2',3'-cyclic-nucleotide 2'-phosphodiesterase: THTE_1203.
  3'-UMP => Uridine. 3'-UMP + H2O <=> Uridine + Orthophosphate (R01877, EC 3.1.3.6). Catalysed by 5'/3'-nucleotidase: THTE_2537.
  2',3'-Cyclic CMP => 3'-CMP. 2',3'-Cyclic CMP + H2O <=> 3'-CMP (R03929, EC 3.1.4.16). Catalysed by 2',3'-cyclic-nucleotide 2'-phosphodiesterase: THTE_1203.
  3'-CMP => Cytidine. 3'-CMP + H2O <=> Cytidine + Orthophosphate (R02370, EC 3.1.3.6). Catalysed by 5'/3'-nucleotidase: THTE_2537.

Modules complete in this genome
  Pyrimidine ribonucleotide biosynthesis, UMP => UDP/UTP,CDP/CTP (M00052)
